Purine nucleoside salvage in Sphingobacterium haloxyli

Class: Purine metabolism. Proteins placed by automatic annotation (unreviewed entries).

Other members. Genes: C5745_17490 (A0A2S9IZU8)
